Selenocompound metabolism - Candidatus Nitrosomarinus catalinensis
KEGG pathway nct00450
Organism: Candidatus Nitrosomarinus catalinensis (Prokaryotes > Archaea > Nitrososphaerota > Nitrosomarinus)
Genes are placed on KEGG's reference pathway by orthology. The organism may not use every step.
Class: Metabolism > Metabolism of other amino acids

Reactions
- L-Selenocysteine => L-Alanine + Hydrogen selenide. L-Selenocysteine + Reduced acceptor <=> Hydrogen selenide + L-Alanine + Acceptor (R03599, EC 4.4.1.16). Catalysed by cysteine desulfurase / selenocysteine lyase: iscS2_1 (NMSP_1178), iscS2_4 (NMSP_1683).
- Selenate => Adenylyl selenate. ATP + Selenate <=> Diphosphate + Adenylyl selenate (R04929, EC 2.7.7.4). Catalysed by sulfate adenylyltransferase: NMSP_0052.
- Selenohomocysteine => L-Selenomethionine. Selenohomocysteine + 5-Methyltetrahydropteroyltri-L-glutamate <=> L-Selenomethionine + Tetrahydropteroyltri-L-glutamate (R09365, EC 2.1.1.13). Catalysed by 5-methyltetrahydrofolate--homocysteine methyltransferase: NMSP_0410, mtbC (NMSP_0411).
- L-Selenomethionine => Selenomethionyl-tRNA(Met). ATP + L-Selenomethionine + tRNA(Met) <=> AMP + Diphosphate + Selenomethionyl-tRNA(Met) (R04773, EC 6.1.1.10). Catalysed by methionyl-tRNA synthetase: metG_1 (NMSP_0663).
- Selenite => Hydrogen selenide. Hydrogen selenide + 3 NADP+ + 3 H2O <=> Selenite + 3 NADPH + 5 H+ (R03596, EC 1.8.1.9). Catalysed by thioredoxin reductase (NADPH): sudA (NMSP_1027).
- Methylselenic acid => Methaneselenol. 2 NADPH + 2 H+ + Methylselenic acid <=> 2 NADP+ + 2 H2O + Methaneselenol (R09372, EC 1.8.1.9). Catalysed by thioredoxin reductase (NADPH): sudA.
